Chromatin organisation > DNA methylation > RNA-directed DNA methylation (RdDM) pathway > RNA polymerase-IV-positioning factor (SHH)
Marchantia polymorpha, MapMan bin assignment (MapMan store resource 538)

Identifier: 12.5.1.6
Parent bin: Chromatin organisation > DNA methylation > RNA-directed DNA methylation (RdDM) pathway

Genes assigned to this bin (2):
- mapoly0006s0154
- mapoly0110s0048
